Organism: Saccharothrix tamanrassetensis. Proteins placed by automatic annotation (unreviewed entries).

Sub-pathway: NH(3) and pyruvate from L-alanine
Step 1 of 1: alanine dehydrogenase (EC 1.4.1.1). Genes: FHS29_001810 (A0A841CE23)
  L-alanine + NAD(+) + H2O = pyruvate + NH4(+) + NADH + H(+) [RHEA:18405]

Pathway: L-alanine degradation via dehydrogenase pathway (amino-acid degradation) in Saccharothrix tamanrassetensis.
